Protein homeostasis > ubiquitin-proteasome system > N-degron pathways > Pro/N-degron pathway > GID ubiquitination complex
Chlamydomonas reinhardtii, MapMan bin assignment (PLAZA 5.0)

Identifier: 19.2.1.3.1
Parent bin: Protein homeostasis > ubiquitin-proteasome system > N-degron pathways > Pro/N-degron pathway
Child terms with annotated genes: Protein homeostasis > ubiquitin-proteasome system > N-degron pathways > Pro/N-degron pathway > GID ubiquitination complex > component RanBPM/GID1 (2); Protein homeostasis > ubiquitin-proteasome system > N-degron pathways > Pro/N-degron pathway > GID ubiquitination complex > ubiquitin ligase component GID2 (1); Protein homeostasis > ubiquitin-proteasome system > N-degron pathways > Pro/N-degron pathway > GID ubiquitination complex > ubiquitin-conjugating component GID3 (1); Protein homeostasis > ubiquitin-proteasome system > N-degron pathways > Pro/N-degron pathway > GID ubiquitination complex > N-recognin component GID4/GID10 (1); Protein homeostasis > ubiquitin-proteasome system > N-degron pathways > Pro/N-degron pathway > GID ubiquitination complex > deubiquitinase component (GID6/UBP14) (1); Protein homeostasis > ubiquitin-proteasome system > N-degron pathways > Pro/N-degron pathway > GID ubiquitination complex > component GID8 (1); Protein homeostasis > ubiquitin-proteasome system > N-degron pathways > Pro/N-degron pathway > GID ubiquitination complex > component GID9 (1)

Protein homeostasis > ubiquitin-proteasome system > N-degron pathways > Pro/N-degron pathway > GID ubiquitination complex > component RanBPM/GID1 (2):
- CHLRE_09g387801v5 (uncharacterized protein)
- CHLRE_01g007150v5 (uncharacterized protein)

Protein homeostasis > ubiquitin-proteasome system > N-degron pathways > Pro/N-degron pathway > GID ubiquitination complex > ubiquitin ligase component GID2 (1):
CHLRE_11g467574v5

Protein homeostasis > ubiquitin-proteasome system > N-degron pathways > Pro/N-degron pathway > GID ubiquitination complex > ubiquitin-conjugating component GID3 (1):
CHLRE_01g027200v5

Protein homeostasis > ubiquitin-proteasome system > N-degron pathways > Pro/N-degron pathway > GID ubiquitination complex > N-recognin component GID4/GID10 (1):
CHLRE_17g744497v5

Protein homeostasis > ubiquitin-proteasome system > N-degron pathways > Pro/N-degron pathway > GID ubiquitination complex > deubiquitinase component (GID6/UBP14) (1):
- CHLRE_02g080350v5 (uncharacterized protein)

Protein homeostasis > ubiquitin-proteasome system > N-degron pathways > Pro/N-degron pathway > GID ubiquitination complex > component GID8 (1):
- CHLRE_01g029050v5 (uncharacterized protein)

Protein homeostasis > ubiquitin-proteasome system > N-degron pathways > Pro/N-degron pathway > GID ubiquitination complex > component GID9 (1):
- CHLRE_03g144867v5 (uncharacterized protein)
